CTP biosynthesis via de novo pathway in Aspergillus transmontanensis

Class: Pyrimidine metabolism. Proteins placed by automatic annotation (unreviewed entries).

Sub-pathway: CTP from UDP
Step 2 of 2: CTP synthase (glutamine hydrolyzing) (EC 6.3.4.2). Genes: BDV41DRAFT_547237 (A0A5N6VM19)
  UTP + L-glutamine + ATP + H2O = CTP + L-glutamate + ADP + phosphate + 2 H(+) [RHEA:26426]
